Model Exported from COBRA Toolbox (emilpaulitz/PCM): MetaCyc:L-valine biosynthesis
Organism: Adiantum capillus-veneris
5 reactions and 3 genes.

1. L-Valine:2-oxoglutarate aminotransferase, EC 2.6.1.42
   alpha-Ketoglutarate, 2-Oxoglutarate + L-Valine ⇌ Glutamate + 3-Methyl-2-oxobutanoate  (chloroplast)
   Genes: LOC147460602
   Rhea 24813, 24814; KEGG R01214; MetaNetX MNXR96230

2. (R)-2,3-Dihydroxy-3-methylbutanoate hydro-lyase, EC 4.2.1.9
   (R)-2,3-dihydroxy-3-methylbutanoate ⇌ H2O, water + 3-Methyl-2-oxobutanoate  (chloroplast)
   Genes: LOC147457273
   Rhea 20936, 20937; KEGG R04441; MetaNetX MNXR97358

3. pyruvate:pyruvate acetaldehydetransferase (decarboxylating);, EC 2.2.1.6
   2 Pyruvate + H+, proton → CO2, carbon dioxide + 2-Acetolactate  (chloroplast)
   Rhea 25249, 25250; KEGG R00006; MetaNetX MNXR146819

4. 2,3-Dihydroxy-3-methylbutanoate:NADP+ oxidoreductase (isomerizing), EC 1.1.1.86
   Nicotinamide adenine dinucleotide phosphate - reduced + H+, proton + 2-Acetolactate ⇌ Nicotinamide adenine dinucleotide phosphate + (R)-2,3-dihydroxy-3-methylbutanoate  (chloroplast)
   Genes: LOC147452501
   Rhea 22068, 22069; KEGG R03051; MetaNetX MNXR173045

5. (R)-2,3-dihydroxy-3-methylbutanoate:NADP+ oxidoreductase (isomerizing), EC 1.1.1.86
   Nicotinamide adenine dinucleotide phosphate + (R)-2,3-dihydroxy-3-methylbutanoate ⇌ Nicotinamide adenine dinucleotide phosphate - reduced + H+, proton + 2-Acetolactate  (chloroplast)
   Genes: LOC147452501
   Rhea 22068, 22069; KEGG R04439; MetaNetX MNXR173045